Glycosylphosphatidylinositol-anchor biosynthesis in Streptomyces regalis

Class: Glycolipid biosynthesis. Proteins placed by automatic annotation (unreviewed entries).

Other members. Genes: ADL12_19215 (A0A0X3UUE8)
